# Cell wall organisation > cellulose > cellulose synthase complex (CSC) > CSC components > cellulose synthase (CesA)

Organism: Triticum dicoccoides
Source: MapMan bin assignment (PLAZA 5.0)

Genes assigned to this bin (16):
LOC119301686, LOC119303699, LOC119309634, LOC119312380, LOC119314721, LOC119320812, LOC119323313, LOC119328372, LOC119362375, TRIDC1AG013920, TRIDC1AG022730, TRIDC2AG012180, TRIDC3AG042730, TRIDC3BG048730, TRIDC4AG053100, TRIDC5BG077230

Identifier: 21.1.1.1.1
Parent bin: Cell wall organisation > cellulose > cellulose synthase complex (CSC) > CSC components
